L-proline biosynthesis in Bradyrhizobium pachyrhizi

Class: Amino-acid biosynthesis. Proteins placed by automatic annotation (unreviewed entries).

Sub-pathway: L-glutamate 5-semialdehyde from L-glutamate
Step 1 of 2: glutamate 5-kinase (EC 2.7.2.11). Genes: proB (GPL21_28810, A0A844SUL6)
  L-glutamate + ATP = L-glutamyl 5-phosphate + ADP [RHEA:14877]
Step 2 of 2: glutamate-5-semialdehyde dehydrogenase (EC 1.2.1.41). Genes: proA (GPL21_28815, A0A844ST34)
  L-glutamate 5-semialdehyde + phosphate + NADP(+) = L-glutamyl 5-phosphate + NADPH + H(+) [RHEA:19541]

Sub-pathway: L-proline from L-glutamate 5-semialdehyde
Step 1 of 1: pyrroline-5-carboxylate reductase (EC 1.5.1.2). Genes: proC (GPL21_25955, A0A844SSY9)
  L-proline + NAD(+) = (S)-1-pyrroline-5-carboxylate + NADH + 2 H(+) [RHEA:14105]
  L-proline + NADP(+) = (S)-1-pyrroline-5-carboxylate + NADPH + 2 H(+) [RHEA:14109]

Not placed at a step:
Other members. Genes: GPL21_35070 (A0A844T1N9)
